MapMan bin: Protein translocation > nucleus > nucleocytoplasmic transport > nuclear pore complex (NPC) > outer ring > scaffold nucleoporin (NUP133)
Species: Allium sativum
Database: MapMan bin assignment (PLAZA 5.0)
Identifier: 23.5.1.1.1.3
Parent bin: Protein translocation > nucleus > nucleocytoplasmic transport > nuclear pore complex (NPC) > outer ring

Genes assigned to this bin (1):
- Asa1G04127
